# Lipid metabolism > lipid degradation > triacylglycerol lipase activities

Organism: Schrenkiella parvula
Source: MapMan bin assignment (PLAZA 5.0)

Lipid metabolism > lipid degradation > triacylglycerol lipase activities > monoacylglycerol lipase (10):
Sp1g09780, Sp4g21710, Sp4g21720, Sp4g21730, Sp4g29570, Sp5g00660, Sp5g07250, Sp5g07260, Sp5g32580, Sp6g28020

Lipid metabolism > lipid degradation > triacylglycerol lipase activities > diacyl-/triacylglycerol lipase activities (10):
- Sp1g28730
- Sp1g34020
- Sp2g07680
- Sp2g29630
- Sp3g12650
- Sp3g28470
- Sp5g05430
- Sp6g29840
- Sp6g38720
- SpUn0049_0040

Identifier: 5.7.1
Parent bin: Lipid metabolism > lipid degradation
Child terms with annotated genes: Lipid metabolism > lipid degradation > triacylglycerol lipase activities > monoacylglycerol lipase (10); Lipid metabolism > lipid degradation > triacylglycerol lipase activities > diacyl-/triacylglycerol lipase activities (10)
